Organism: Tarenaya hassleriana
Source: PlantRegMap
Method: promoter motif matches that lie in conserved elements or pass the FunTFBS conservation filter

Targets with a functional binding site (FunTFBS) (14):
LOC104814531 LOC104824265 LOC104808659 LOC104824676 LOC104825323 LOC104813395 LOC104820241 LOC104810068 LOC104820183 LOC104824860 LOC104807220 LOC104804852 LOC104798618 LOC104800420

Targets with a motif in a conserved element (117):
LOC104806158, LOC104813828, LOC104814105, LOC104801384, LOC104812458, LOC104802174, LOC104801873, LOC104811617, LOC104810457, LOC104822062, LOC104813594, LOC104825611, LOC104818318, LOC104827114, LOC104826139, LOC104801211, LOC104806782, LOC104825926, LOC104819044, LOC104821944, LOC104811496, LOC104807091, LOC104825927, LOC104814849, LOC104820514,
LOC104814154, LOC104824131, LOC104820512, LOC104824712, LOC104798969, LOC104827752, LOC104816413, LOC104819835, LOC104809796, LOC104803023, LOC104826159, LOC104805213, LOC104807926, LOC104822128, LOC104807853, LOC104803593, LOC104808114, LOC104811815, LOC104817374, LOC104802333, LOC104806351, LOC104810997, LOC104800183, LOC104827707, LOC104819215,
LOC104804146, LOC104818843, LOC104808536, LOC104827055, LOC104812838, LOC104813294, LOC104826831, LOC104826455, LOC104802240, LOC104818530, LOC104808815, LOC104816943, LOC104824946, LOC104808894, LOC104814151, LOC104824044, LOC104805240, LOC104813015, LOC104801957, LOC104824283, LOC104802216, LOC104802665, TRNAI-UAU, LOC104818289, LOC104805163,
LOC104813382, LOC104825067, LOC104801103, LOC104817545, LOC104822596, LOC104804119, LOC104801290, LOC104814525, LOC104803203, LOC104816633, LOC104808237, LOC104819735, LOC104822912, LOC104813918, LOC104819183, LOC104811099, LOC104819270, LOC104821250, LOC104811843, LOC104816064, LOC104803045, LOC104820001, LOC104827046, LOC104825865, LOC104822505,
LOC104815103, LOC104825718, LOC104804435, LOC104825658, LOC104810209, LOC104800920, LOC104817006, LOC104825610, LOC104819672, LOC104821740, LOC104802618, LOC104812717, LOC104806232, LOC104819686, LOC104802334, LOC104805241, LOC104825083

Regulon: LOC104823200 targets
Product: NAC domain-containing protein 78-like
